L-arginine biosynthesis in Allopontixanthobacter confluentis

Class: Amino-acid biosynthesis. Proteins placed by automatic annotation (unreviewed entries).

Sub-pathway: N(2)-acetyl-L-ornithine from L-glutamate
Step 1 of 4: amino-acid N-acetyltransferase (EC 2.3.1.1); glutamate N-acetyltransferase (EC 2.3.1.35). Genes: argJ (GRI44_03985, A0A6L7GD96)
  L-glutamate + acetyl-CoA = N-acetyl-L-glutamate + CoA + H(+) [RHEA:24292]
  N(2)-acetyl-L-ornithine + L-glutamate = N-acetyl-L-glutamate + L-ornithine [RHEA:15349]
Step 2 of 4: acetylglutamate kinase (EC 2.7.2.8). Genes: argB (GRI44_12125, A0A6L7GHT0)
  N-acetyl-L-glutamate + ATP = N-acetyl-L-glutamyl 5-phosphate + ADP [RHEA:14629]
Step 4 of 4: acetylornithine transaminase (EC 2.6.1.11). Genes: argD (GRI44_09865, A0A6L7GG72)
  N(2)-acetyl-L-ornithine + 2-oxoglutarate = N-acetyl-L-glutamate 5-semialdehyde + L-glutamate [RHEA:18049]

Sub-pathway: carbamoyl phosphate from bicarbonate
Step 1 of 1: carbamoyl-phosphate synthase (glutamine-hydrolyzing) (EC 6.3.5.5). Genes: carA (GRI44_04500, A0A6L7GDN8)
  hydrogencarbonate + L-glutamine + 2 ATP + H2O = carbamoyl phosphate + L-glutamate + 2 ADP + phosphate + 2 H(+) [RHEA:18633]
  L-glutamine + H2O = L-glutamate + NH4(+) [RHEA:15889]
Step 1 of 1: carbamoyl-phosphate synthase (glutamine-hydrolyzing) (EC 6.3.5.5); carbamoyl-phosphate synthase (ammonia) (EC 6.3.4.16). Genes: carB (GRI44_04510, A0A6L7GDJ1)
  hydrogencarbonate + L-glutamine + 2 ATP + H2O = carbamoyl phosphate + L-glutamate + 2 ADP + phosphate + 2 H(+) [RHEA:18633]
  hydrogencarbonate + NH4(+) + 2 ATP = carbamoyl phosphate + 2 ADP + phosphate + 2 H(+) [RHEA:18029]

Sub-pathway: L-arginine from L-ornithine and carbamoyl phosphate
Step 2 of 3: argininosuccinate synthase (EC 6.3.4.5). Genes: argG (GRI44_06595, A0A6L7GHM0)
  L-citrulline + L-aspartate + ATP = 2-(N(omega)-L-arginino)succinate + AMP + diphosphate + H(+) [RHEA:10932]
Step 3 of 3: argininosuccinate lyase (EC 4.3.2.1). Genes: argH (GRI44_01970, A0A6L7GFS7)
  2-(N(omega)-L-arginino)succinate = fumarate + L-arginine [RHEA:24020]
